One subsystem of EMBL GEMs Loktanella litorea DSM 29433, a genome-scale metabolic model of Loktanella litorea DSM 29433: 3 reactions and 2 genes.
The model file names no subsystems; reactions are grouped by the subsystem or pathway that their identifiers have in BiGG, VMH, KEGG or MetaCyc, so a group may be only a fragment of its pathway.

1. 2 Methylprop 2 enoyl CoA  2 Methylbut 2 enoyl CoA, EC 4.2.1.17
   H2O + Trans-2-Methylbut-2-enoyl-CoA <=> (S)-3-Hydroxy-2-methylbutyryl-CoA  (cytosol)
   Genes: WP_090205364.1

2. 3 hydroxyacyl CoA dehydrogenase  2 Methylacetoacetyl CoA, EC 1.1.1.35
   Nicotinamide adenine dinucleotide + (S)-3-Hydroxy-2-methylbutyryl-CoA <=> H+ + Nicotinamide adenine dinucleotide - reduced + 2-Methyl-3-acetoacetyl-CoA  (cytosol)

3. 2-Methylacetyl-CoA thiolase, EC 2.3.1.9
   Coenzyme A + 2-Methyl-3-acetoacetyl-CoA => Acetyl-CoA + Propanoyl-CoA  (cytosol)
   Genes: WP_090210553.1

Genes: WP_090205364.1, WP_090210553.1

Subsystem: Valine, leucine and isoleucine degradation